One subsystem of EMBL GEMs Staphylococcus microti DSM 22147, a genome-scale metabolic model of Staphylococcus microti DSM 22147: 65 reactions and 20 genes.
The model file names no subsystems; reactions are grouped by the subsystem or pathway that their identifiers have in BiGG, VMH, KEGG or MetaCyc, so a group may be only a fragment of its pathway.

- 1,2-Diacyl-sn-glycerol (dioctadecanoyl, n-C18:0) [periplasm] -> 1,2-Diacyl-sn-glycerol (dioctadecanoyl, n-C18:0) [cytosol]. 1,2 diacylglycerol transport via flipping (periplasm to cytoplasm, n-C18:0), no gene assigned.
- 2-dodecanoyl-sn-glycerol 3-phosphate [periplasm] -> 2-dodecanoyl-sn-glycerol 3-phosphate [cytosol]. 2-Acyl-sn-glycero-3-phosphatidate (n-C12:0) transporter via facilitated diffusion (periplasm), no gene assigned.
- 2-tetradecanoyl-sn-glycerol 3-phosphate [periplasm] -> 2-tetradecanoyl-sn-glycerol 3-phosphate [cytosol]. 2-Acyl-sn-glycero-3-phosphatidate (n-C14:0) transporter via facilitated diffusion (periplasm), no gene assigned.
- 2-hexadecanoyl-sn-glycerol 3-phosphate [periplasm] -> 2-hexadecanoyl-sn-glycerol 3-phosphate [cytosol]. 2-Acyl-sn-glycero-3-phosphatidate (n-C16:0) transporter via facilitated diffusion (periplasm), no gene assigned.
- 2-octadec-11-enoyl-sn-glycerol 3-phosphate [periplasm] -> 2-octadec-11-enoyl-sn-glycerol 3-phosphate [cytosol]. 2-Acyl-sn-glycero-3-phosphatidate (n-C18:1) transporter via facilitated diffusion (periplasm), no gene assigned.
- 2-Acyl-sn-glycero-3-phosphoethanolamine (n-C12:0) [periplasm] -> 2-Acyl-sn-glycero-3-phosphoethanolamine (n-C12:0) [cytosol]. 2-Acyl-sn-glycero-3-phosphoethanolamine (n-C12:0) transporter via facilitated diffusion (periplasm), no gene assigned.
- 2-Acyl-sn-glycero-3-phosphoethanolamine (n-C14:0) [periplasm] -> 2-Acyl-sn-glycero-3-phosphoethanolamine (n-C14:0) [cytosol]. 2-Acyl-sn-glycero-3-phosphoethanolamine (n-C14:0) transporter via facilitated diffusion (periplasm), no gene assigned.
- 2-Acyl-sn-glycero-3-phosphoethanolamine (n-C14:1) [periplasm] -> 2-Acyl-sn-glycero-3-phosphoethanolamine (n-C14:1) [cytosol]. 2-Acyl-sn-glycero-3-phosphoethanolamine (n-C14:1) transporter via facilitated diffusion (periplasm), no gene assigned.
- 2-Acyl-sn-glycero-3-phosphoethanolamine (n-C16:0) [periplasm] -> 2-Acyl-sn-glycero-3-phosphoethanolamine (n-C16:0) [cytosol]. 2-Acyl-sn-glycero-3-phosphoethanolamine (n-C16:0) transporter via facilitated diffusion (periplasm), no gene assigned.
- 2-Acyl-sn-glycero-3-phosphoethanolamine (n-C16:1) [periplasm] -> 2-Acyl-sn-glycero-3-phosphoethanolamine (n-C16:1) [cytosol]. 2-Acyl-sn-glycero-3-phosphoethanolamine (n-C16:1) transporter via facilitated diffusion (periplasm), no gene assigned.
- 2-Acyl-sn-glycero-3-phosphoethanolamine (n-C18:0) [periplasm] -> 2-Acyl-sn-glycero-3-phosphoethanolamine (n-C18:0) [cytosol]. 2-Acyl-sn-glycero-3-phosphoethanolamine (n-C18:0) transporter via facilitated diffusion (periplasm), no gene assigned.
- 2-Acyl-sn-glycero-3-phosphoglycerol (n-C18:0) [periplasm] -> 2-Acyl-sn-glycero-3-phosphoglycerol (n-C18:0) [cytosol]. 2-Acyl-sn-glycero-3-phosphoglycerol (n-C18:0) transporter via facilitated diffusion (periplasm), no gene assigned.
- 2-Acyl-sn-glycero-3-phosphoglycerol (n-C18:1) [periplasm] -> 2-Acyl-sn-glycero-3-phosphoglycerol (n-C18:1) [cytosol]. 2-Acyl-sn-glycero-3-phosphoglycerol (n-C18:1) transporter via facilitated diffusion (periplasm), no gene assigned.
- H+ [periplasm] + 2-Dehydro-D-gluconate [periplasm] -> H+ [cytosol] + 2-Dehydro-D-gluconate [cytosol]. 2DHGLCNkt tpp, no gene assigned.
- H+ [periplasm] + 4-Hydroxyphenylacetate [periplasm] -> H+ [cytosol] + 4-Hydroxyphenylacetate [cytosol]. 4 hydroxyphenylacetate transport in via proton symport periplasm, encoded by WP_044359368.1.
- N-Acetylneuraminate [periplasm] + H+ [periplasm] -> N-Acetylneuraminate [cytosol] + H+ [cytosol]. N-acetylneuraminate proton symport (periplasm), encoded by WP_044360289.1.
- L-Alanine [periplasm] + H+ [periplasm] -> L-Alanine [cytosol] + H+ [cytosol]. L-alanine transport in via proton symport (periplasm), encoded by WP_044359661.1.
- Allantoin [periplasm] + H+ [periplasm] <-> Allantoin [cytosol] + H+ [cytosol]. Allantoin transport in via proton symport (periplasm), encoded by WP_044358449.1.
- L-Aspartate [periplasm] + 3 H+ [periplasm] -> L-Aspartate [cytosol] + 3 H+ [cytosol]. L-asparate transport via proton symport (3 H) (periplasm), encoded by WP_044360167.1.
- L-Aspartate [periplasm] + H+ [periplasm] -> L-Aspartate [cytosol] + H+ [cytosol]. L-aspartate transport in via proton symport (periplasm), encoded by WP_044359105.1.
- Beta-Alanine [periplasm] + H+ [periplasm] -> Beta-Alanine [cytosol] + H+ [cytosol]. Beta-alanine transport in via proton symport (periplasm), encoded by WP_044359661.1.
- Phosphoenolpyruvate [cytosol] + Cellobiose [extracellular space] -> Pyruvate [cytosol] + 6pgg c [cytosol]. Cellobiose transport via PEPPyr PTS, no gene assigned.
- CO2 [periplasm] <-> CO2 [cytosol]. CO2 transporter via diffusion (periplasm), spontaneous (no gene).
- L-Carnitine [periplasm] + H+ [periplasm] <-> L-Carnitine [cytosol] + H+ [cytosol]. L-carnitine outward transport (H+ antiport), no gene assigned.
- D-Alanine [periplasm] + H+ [periplasm] -> D-Alanine [cytosol] + H+ [cytosol]. D-alanine transport in via proton symport (periplasm), encoded by WP_044359661.1.
- H+ [periplasm] + D-Serine [periplasm] -> H+ [cytosol] + D-Serine [cytosol]. D-serine transport in via proton symport (periplasm), encoded by WP_044359661.1.
- Ethanol [periplasm] <-> Ethanol [cytosol]. Ethanol reversible transport via diffusion (periplasm), spontaneous (no gene).
- Fe2+ [cytosol] + H+ [periplasm] + Potassium [periplasm] -> H+ [cytosol] + Potassium [cytosol] + Fe2+ [periplasm]. Iron(II) transport out via antiport (periplasm), no gene assigned.
- Fumarate [periplasm] + 3 H+ [periplasm] -> Fumarate [cytosol] + 3 H+ [cytosol]. Fumarate transport via proton symport (3 H) (periplasm), encoded by WP_044360167.1.
- Succinate [cytosol] + Fumarate [periplasm] <-> Fumarate [cytosol] + Succinate [periplasm]. Succinate:fumarate antiporter (periplasm), encoded by WP_044360167.1.
- 3 H+ [periplasm] + Succinate [periplasm] -> 3 H+ [cytosol] + Succinate [cytosol]. Succintate transport via proton symport (3 H) (periplasm), encoded by WP_044360167.1.
- Succinate [cytosol] + Citrate [periplasm] -> Citrate [cytosol] + Succinate [periplasm]. Citrate transport via succinate antiport (periplasm), encoded by WP_044358555.1.
- L-Glutamate [periplasm] + H+ [periplasm] <-> L-Glutamate [cytosol] + H+ [cytosol]. L-glutamate transport via proton symport, reversible (periplasm), encoded by WP_044359105.1.
- Glycolate [periplasm] + H+ [periplasm] <-> Glycolate [cytosol] + H+ [cytosol]. Glycolate transport via proton symport, reversible (periplasm), encoded by WP_084207621.1.
- Glycerol [cytosol] <-> Glycerol [periplasm]. Glycerol transport via channel (periplasm), spontaneous (no gene).
- Glycine [periplasm] + H+ [periplasm] -> Glycine [cytosol] + H+ [cytosol]. Glycine transport in via proton symport (periplasm), encoded by WP_044359661.1.
- H2O [periplasm] <-> H2O [cytosol]. H2O transport via diffusion (periplasm), spontaneous (no gene).
- L-alanine-L-glutamate [periplasm] + H+ [periplasm] -> L-alanine-L-glutamate [cytosol] + H+ [cytosol]. L-alanyl-L-glutamate transport in via proton symport (periplasm), encoded by WP_044358696.1.
- 3 H+ [periplasm] + L-Malate [periplasm] -> 3 H+ [cytosol] + L-Malate [cytosol]. Malate transport via proton symport (3 H) (periplasm), encoded by WP_044360167.1.
- Melibiose [cytosol] + H+ [periplasm] -> H+ [cytosol] + Melibiose [periplasm]. Melibiose transport in via antiport (periplasm), encoded by WP_044361514.1.
- ATP [cytosol] + H2O [cytosol] + 1,2-didodecanoyl-sn-glycerol 3-phosphate [cytosol] -> ADP [cytosol] + H+ [cytosol] + Phosphate [cytosol] + 1,2-didodecanoyl-sn-glycerol 3-phosphate [periplasm]. Phosphatidate transport via ABC system (n-C12:0, periplasm), encoded by WP_044359325.1 or WP_044360340.1.
- ATP [cytosol] + H2O [cytosol] + 1,2-ditetradecanoyl-sn-glycerol 3-phosphate [cytosol] -> ADP [cytosol] + H+ [cytosol] + Phosphate [cytosol] + 1,2-ditetradecanoyl-sn-glycerol 3-phosphate [periplasm]. Phosphatidate transport via ABC system (n-C14:0, periplasm), encoded by WP_044359325.1 or WP_044360340.1.
- ATP [cytosol] + H2O [cytosol] + 1,2-dihexadecanoyl-sn-glycerol 3-phosphate [cytosol] -> ADP [cytosol] + H+ [cytosol] + Phosphate [cytosol] + 1,2-dihexadecanoyl-sn-glycerol 3-phosphate [periplasm]. Phosphatidate transport via ABC system (n-C16:0, periplasm), encoded by WP_044359325.1 or WP_044360340.1.
- ATP [cytosol] + H2O [cytosol] + 1,2-dioctadecanoyl-sn-glycerol 3-phosphate [cytosol] -> ADP [cytosol] + H+ [cytosol] + Phosphate [cytosol] + 1,2-dioctadecanoyl-sn-glycerol 3-phosphate [periplasm]. Phosphatidate transport via ABC system (n-C18:0, periplasm), encoded by WP_044359325.1 or WP_044360340.1.
- ATP [cytosol] + H2O [cytosol] + 1,2-dioctadec-11-enoyl-sn-glycerol 3-phosphate [cytosol] -> ADP [cytosol] + H+ [cytosol] + Phosphate [cytosol] + 1,2-dioctadec-11-enoyl-sn-glycerol 3-phosphate [periplasm]. Phosphatidate transport via ABC system (n-C18:1, periplasm), encoded by WP_044359325.1 or WP_044360340.1.
- ATP [cytosol] + H2O [cytosol] + Phosphatidylethanolamine (didodecanoyl, n-C12:0) [cytosol] -> ADP [cytosol] + H+ [cytosol] + Phosphate [cytosol] + Phosphatidylethanolamine (didodecanoyl, n-C12:0) [periplasm]. Phosphatidylethanolamine transport via ABC system (n-C12:0, periplasm), encoded by WP_044359325.1 or WP_044360340.1.
- ATP [cytosol] + H2O [cytosol] + Phosphatidylethanolamine (ditetradecanoyl, n-C14:0) [cytosol] -> ADP [cytosol] + H+ [cytosol] + Phosphate [cytosol] + Phosphatidylethanolamine (ditetradecanoyl, n-C14:0) [periplasm]. Phosphatidylethanolamine transport via ABC system (n-C14:0, periplasm), encoded by WP_044359325.1 or WP_044360340.1.
- ATP [cytosol] + H2O [cytosol] + Phosphatidylethanolamine (ditetradec-7-enoyl, n-C14:1) [cytosol] -> ADP [cytosol] + H+ [cytosol] + Phosphate [cytosol] + Phosphatidylethanolamine (ditetradec-7-enoyl, n-C14:1) [periplasm]. Phosphatidylethanolamine transport via ABC system (n-C14:1, periplasm), encoded by WP_044359325.1 or WP_044360340.1.
- ATP [cytosol] + H2O [cytosol] + Phosphatidylethanolamine (dihexadecanoyl, n-C16:0) [cytosol] -> ADP [cytosol] + H+ [cytosol] + Phosphate [cytosol] + Phosphatidylethanolamine (dihexadecanoyl, n-C16:0) [periplasm]. Phosphatidylethanolamine transport via ABC system (n-C16:0, periplasm), encoded by WP_044359325.1 or WP_044360340.1.
- ATP [cytosol] + H2O [cytosol] + Phosphatidylethanolamine (dihexadec-9enoyl, n-C16:1) [cytosol] -> ADP [cytosol] + H+ [cytosol] + Phosphate [cytosol] + Phosphatidylethanolamine (dihexadec-9enoyl, n-C16:1) [periplasm]. Phosphatidylethanolamine transport via ABC system (n-C16:1, periplasm), encoded by WP_044359325.1 or WP_044360340.1.
- ATP [cytosol] + H2O [cytosol] + Phosphatidylethanolamine (dioctadecanoyl, n-C18:0) [cytosol] -> ADP [cytosol] + H+ [cytosol] + Phosphate [cytosol] + Phosphatidylethanolamine (dioctadecanoyl, n-C18:0) [periplasm]. Phosphatidylethanolamine transport via ABC system (n-C18:0, periplasm), encoded by WP_044359325.1 or WP_044360340.1.
- ATP [cytosol] + H2O [cytosol] + Phosphatidylglycerol (dioctadec-11-enoyl, n-C18:1) [cytosol] -> ADP [cytosol] + H+ [cytosol] + Phosphate [cytosol] + Phosphatidylglycerol (dioctadec-11-enoyl, n-C18:1) [periplasm]. Phosphatidylglycerol transport via ABC system (n-C18:1, periplasm), encoded by WP_044359325.1 or WP_044360340.1.
- ATP [cytosol] + H2O [cytosol] + Phosphatidylglycerophosphate (dioctadecanoyl, n-C18:0) [cytosol] -> ADP [cytosol] + H+ [cytosol] + Phosphate [cytosol] + Phosphatidylglycerophosphate (dioctadecanoyl, n-C18:0) [periplasm]. Phosphatidylglycerophosphate transport via ABC system (n-C18:0, periplasm), encoded by WP_044359325.1 or WP_044360340.1.
- Sodium [periplasm] + L-Serine [periplasm] -> Sodium [cytosol] + L-Serine [cytosol]. L-serine via sodium symport (periplasm), encoded by WP_044358616.1.
- ATP [cytosol] + H2O [cytosol] + Taurine [periplasm] -> ADP [cytosol] + H+ [cytosol] + Phosphate [cytosol] + Taurine [cytosol]. Taurine transport via ABC system (periplasm) (EC 3.6.3.36), encoded by WP_044360841.1 and WP_044360843.1 and WP_044360845.1.
- Sodium [periplasm] + L-Threonine [periplasm] -> Sodium [cytosol] + L-Threonine [cytosol]. L-threonine  via sodium symport (periplasm), encoded by WP_044358616.1.
- H+ [periplasm] + D-Xylose [periplasm] -> H+ [cytosol] + D-Xylose [cytosol]. D-xylose transport in via proton symport (periplasm), encoded by WP_044358464.1.
- L-Arabinose [periplasm] + H+ [periplasm] <-> L-Arabinose [cytosol] + H+ [cytosol]. L-arabinose transport via proton symport (periplasm), no gene assigned.
- L-Arabinose [cytosol] + H+ [periplasm] -> H+ [cytosol] + L-Arabinose [periplasm]. L-arabinose transport via proton antiport (periplasm), encoded by WP_044361514.1.
- H+ [periplasm] + D Arabinose [periplasm] -> H+ [cytosol] + D Arabinose [cytosol]. D-arabinose transport via proton symport (periplasm), no gene assigned.
- H+ [periplasm] + D Arabinose [cytosol] -> H+ [cytosol] + D Arabinose [periplasm]. D-arabinose transport via proton antiport (periplasm), encoded by WP_044361220.1.
- ATP [cytosol] + Reduced glutathione [cytosol] + H2O [cytosol] -> ADP [cytosol] + H+ [cytosol] + Phosphate [cytosol] + Reduced glutathione [periplasm]. Glutathione export via ABC system (cytoplasm to periplasm), encoded by WP_084207622.1.
- ATP [cytosol] + H2O [cytosol] + Reduced glutathione [periplasm] -> ADP [cytosol] + Reduced glutathione [cytosol] + H+ [cytosol] + Phosphate [cytosol]. Reduced glutathione via ABC system (periplasm), no gene assigned.
- Lactose [cytosol] + H+ [periplasm] -> H+ [cytosol] + Lactose [periplasm]. Lactose transport via proton aniport (periplasm), encoded by WP_044360301.1 or WP_044361514.1.
- H+ [periplasm] + Lactose [periplasm] <-> H+ [cytosol] + Lactose [cytosol]. Lactose transport via proton symport (periplasm), no gene assigned.

Subsystem: Transport, Inner Membrane